Clusters of the STRING functional association network
Organism: Metallosphaera sedula DSM 5348
Each line gives the genes, then the name.

MSED_RS02765, MSED_RS03285, MSED_RS03415, fdhF, MSED_RS06685, fdhD, moaA, MSED_RS09615, mobB, MSED_RS10355, mobA, moaC, urm1 -> Prosthetic group metabolic process, and Formate dehydrogenase, alpha subunit
MSED_RS02765, MSED_RS03415, moaA, mobB, MSED_RS10355, mobA, moaC -> Prosthetic group metabolic process
MSED_RS08200, MSED_RS09080, MSED_RS09085, MSED_RS09090, MSED_RS09095 -> ABC transporters, and TatD related DNase
MSED_RS02020, MSED_RS04465, MSED_RS04470, MSED_RS04475, MSED_RS04480, MSED_RS04485, MSED_RS04490 -> Nitrogen metabolism, and Acid-amino acid ligase activity
MSED_RS00795, MSED_RS00805, MSED_RS00810, MSED_RS00815, MSED_RS00825, MSED_RS00830, wrbA, MSED_RS02205, MSED_RS02210, MSED_RS02495, MSED_RS02715, hsp20, MSED_RS03895, MSED_RS03900, MSED_RS03905, MSED_RS03925, MSED_RS03930, MSED_RS04260, MSED_RS05150, MSED_RS11815, Msed_1019, MSED_RS05160, MSED_RS05250, MSED_RS06285, hsp14, MSED_RS06565, MSED_RS07220, MSED_RS07465, MSED_RS07470, MSED_RS07475, MSED_RS07480, MSED_RS07485, MSED_RS07490, MSED_RS07495, MSED_RS08395, MSED_RS08410, MSED_RS12065, amrS, MSED_RS10815, amrB -> Mixed, incl. CBS domain, and Ubiquinone and other terpenoid-quinone biosynthesis
wrbA, MSED_RS02205, MSED_RS02210, MSED_RS02495, MSED_RS02715, MSED_RS03895, MSED_RS03900, MSED_RS03905, MSED_RS03925, MSED_RS03930, MSED_RS04260, MSED_RS05250, MSED_RS06285, MSED_RS06565, MSED_RS07220, MSED_RS07465, MSED_RS07470, MSED_RS07475, MSED_RS07480, MSED_RS07485, MSED_RS07490, MSED_RS07495, MSED_RS08395, MSED_RS08410, MSED_RS10815 -> Mixed, incl. CBS domain, and Ubiquinone and other terpenoid-quinone biosynthesis
wrbA, MSED_RS02205, MSED_RS02210, MSED_RS02495, MSED_RS02715, MSED_RS03895, MSED_RS03900, MSED_RS03905, MSED_RS03925, MSED_RS03930, MSED_RS04260, MSED_RS05250, MSED_RS06285, MSED_RS06565, MSED_RS07220, MSED_RS08395, MSED_RS08410, MSED_RS10815 -> Mixed, incl. CBS domain, and Ubiquinone and other terpenoid-quinone biosynthesis
MSED_RS02495, MSED_RS02715, MSED_RS03895, MSED_RS03900, MSED_RS03905, MSED_RS04260, MSED_RS07220, MSED_RS08395, MSED_RS08410, MSED_RS10815 -> CBS domain, and Methyltransferase domain
MSED_RS02495, MSED_RS02715, MSED_RS04260, MSED_RS07220, MSED_RS10815 -> CBS domain
wrbA, MSED_RS02205, MSED_RS02210, MSED_RS05250, MSED_RS06285, MSED_RS06565 -> Ubiquinone and other terpenoid-quinone biosynthesis, and Isochorismatase-like
MSED_RS07465, MSED_RS07470, MSED_RS07475, MSED_RS07480, MSED_RS07485, MSED_RS07490, MSED_RS07495 -> Mixed, incl. OsmC/Ohr family, and CBS domain
MSED_RS00795, MSED_RS00805, MSED_RS00810, MSED_RS00815, MSED_RS00825, MSED_RS00830, hsp20, hsp14, amrS, amrB -> Mixed, incl. Hsp20/alpha crystallin family, and Ribokinase-like
MSED_RS00805, hsp20, hsp14, amrS, amrB -> Hsp20/alpha crystallin family, and S-adenosyl-L-methionine
MSED_RS00795, MSED_RS00810, MSED_RS00815, MSED_RS00825, MSED_RS00830 -> Mixed, incl. Ribokinase-like, and PIN-like domain superfamily
thiL, MSED_RS00935, MSED_RS00940, MSED_RS00945, MSED_RS00950, MSED_RS00965, MSED_RS00970, thiD, MSED_RS00985, MSED_RS00990, MSED_RS00995, MSED_RS01000, MSED_RS01850, MSED_RS01855, MSED_RS02875, MSED_RS03275, MSED_RS03280, MSED_RS03295, MSED_RS03305, dtdA, MSED_RS03950, MSED_RS03960, thiC, MSED_RS05755, MSED_RS05760, tenA, MSED_RS07125, sfsA, MSED_RS07520, MSED_RS07525, MSED_RS11185, tnpA, MSED_RS11195, MSED_RS11200 -> Mixed, incl. Thiamine metabolic process, and Transposition
thiL, thiD, MSED_RS02875, MSED_RS03275, MSED_RS03280, MSED_RS03295, MSED_RS03305, dtdA, MSED_RS03950, MSED_RS03960, thiC, MSED_RS05755, MSED_RS05760, tenA, sfsA, MSED_RS07520, MSED_RS07525 -> Mixed, incl. Thiamine metabolic process, and Carbon monoxide dehydrogenase subunit G
thiL, thiD, MSED_RS02875, MSED_RS03275, MSED_RS03280, MSED_RS03295, MSED_RS03305, thiC, MSED_RS05755, MSED_RS05760, tenA -> Thiamine metabolic process, and Carbon monoxide dehydrogenase subunit G
thiL, thiD, MSED_RS02875, thiC, tenA -> Thiamine metabolic process
MSED_RS00935, MSED_RS00940, MSED_RS00945, MSED_RS00950, MSED_RS00965, MSED_RS00970, MSED_RS00985, MSED_RS00990, MSED_RS00995, MSED_RS01000, MSED_RS01850, MSED_RS01855, MSED_RS07125, MSED_RS11185, tnpA, MSED_RS11195, MSED_RS11200 -> Mixed, incl. Transposition, and Creatinase, N-terminal
MSED_RS00935, MSED_RS00940, MSED_RS00945, MSED_RS00950, MSED_RS00965, MSED_RS00970, MSED_RS00985, MSED_RS00990, MSED_RS01000, MSED_RS01850, MSED_RS01855, MSED_RS07125 -> Mostly uncharacterized, incl. Creatinase, N-terminal, and tRNA 3-trailer cleavage
MSED_RS00970, MSED_RS00985, MSED_RS00990, MSED_RS01000, MSED_RS01850, MSED_RS01855, MSED_RS07125 -> Mixed, incl. Creatinase, N-terminal, and tRNA 3-trailer cleavage
rpl2, rpl6, rpl34e, rpl18a, rpl12, MSED_RS09855, rps17e -> Cytosolic ribosome, and Ribosome
MSED_RS00935, MSED_RS00940, MSED_RS00945, MSED_RS00950, MSED_RS00965 -> ABC transporter, CbiO/EcfA subunit, and Transmembrane
MSED_RS00995, MSED_RS11185, tnpA, MSED_RS11195, MSED_RS11200 -> Transposition
MSED_RS03755, MSED_RS03760, MSED_RS08440, sufB, sufC, MSED_RS08460, MSED_RS08465, MSED_RS10000, MSED_RS10830, MSED_RS10835 -> Mixed, incl. Iron-sulfur cluster assembly, and PAC2 family
MSED_RS03755, MSED_RS08440, sufB, sufC, MSED_RS10000 -> SUF system FeS cluster assembly, SufBD, and DegT/DnrJ/EryC1/StrS aminotransferase family
MSED_RS08760, MSED_RS08775, MSED_RS08790, MSED_RS08795, trm1 -> Mixed, incl. N-methyltransferase activity, and Cro/C1-type helix-turn-helix domain
tes, MSED_RS00780, MSED_RS01190, MSED_RS01205, MSED_RS01215, MSED_RS01220, MSED_RS02150, MSED_RS02165, MSED_RS02910, MSED_RS02915, MSED_RS02925, MSED_RS02940, MSED_RS02945, mcu7, MSED_RS02955, MSED_RS02960, bax1, MSED_RS02970, MSED_RS02975, MSED_RS03815, MSED_RS03820, MSED_RS03830, MSED_RS03835, MSED_RS03840, MSED_RS04095, MSED_RS04865, MSED_RS04870, MSED_RS05480, MSED_RS05485, MSED_RS07715, MSED_RS07725, MSED_RS07730, MSED_RS08820, MSED_RS08825, MSED_RS10415, MSED_RS10420, MSED_RS11035, MSED_RS11040, MSED_RS11045, MSED_RS11050 -> Mostly uncharacterized, incl. Radical SAM, and Metallo-beta-lactamase superfamily
tes, MSED_RS00780, MSED_RS01190, MSED_RS01205, MSED_RS01215, MSED_RS01220, MSED_RS02150, MSED_RS02165, MSED_RS02910, MSED_RS02915, MSED_RS02925, MSED_RS03815, MSED_RS03820, MSED_RS03830, MSED_RS03835, MSED_RS03840, MSED_RS04095, MSED_RS04865, MSED_RS04870, MSED_RS05480, MSED_RS05485, MSED_RS07715, MSED_RS07725, MSED_RS07730, MSED_RS08820, MSED_RS08825, MSED_RS10415, MSED_RS10420, MSED_RS11035, MSED_RS11040, MSED_RS11045, MSED_RS11050 -> Mostly uncharacterized, incl. Radical SAM, and PDZ domain
tes, MSED_RS00780, MSED_RS01190, MSED_RS01205, MSED_RS01215, MSED_RS01220, MSED_RS02910, MSED_RS02915, MSED_RS02925, MSED_RS03815, MSED_RS03820, MSED_RS03830, MSED_RS03835, MSED_RS03840, MSED_RS04095, MSED_RS04865, MSED_RS04870, MSED_RS05480, MSED_RS05485, MSED_RS08820, MSED_RS08825, MSED_RS10415, MSED_RS10420, MSED_RS11035, MSED_RS11040, MSED_RS11045, MSED_RS11050 -> Mostly uncharacterized, incl. Radical SAM, and PDZ domain
tes, MSED_RS00780, MSED_RS01190, MSED_RS01205, MSED_RS01215, MSED_RS01220, MSED_RS03815, MSED_RS03820, MSED_RS04095, MSED_RS04865, MSED_RS04870, MSED_RS05480, MSED_RS05485, MSED_RS08820, MSED_RS08825, MSED_RS10415, MSED_RS10420, MSED_RS11035, MSED_RS11040, MSED_RS11045, MSED_RS11050 -> Mostly uncharacterized, incl. Radical SAM, and PDZ domain
tes, MSED_RS00780, MSED_RS01190, MSED_RS04095, MSED_RS05480, MSED_RS05485, MSED_RS08820, MSED_RS08825, MSED_RS10415, MSED_RS10420, MSED_RS11035, MSED_RS11040, MSED_RS11045, MSED_RS11050 -> Mostly uncharacterized, incl. PDZ domain, and ArsA, HSP20-like domain
tes, MSED_RS00780, MSED_RS01190, MSED_RS10415, MSED_RS10420 -> Mixed, incl. 4Fe-4S single cluster domain, and Helix_turn_helix, Arsenical Resistance Operon Repressor
MSED_RS04095, MSED_RS11035, MSED_RS11040, MSED_RS11045, MSED_RS11050 -> Mixed, incl. PDZ domain, and WD40/YVTN repeat-like-containing domain superfamily
MSED_RS02910, MSED_RS02915, MSED_RS02925, MSED_RS03830, MSED_RS03835, MSED_RS03840 -> Mixed, incl. Radical SAM superfamily, and Mechanosensitive ion channel MscS, beta-domain superfamily
MSED_RS02150, MSED_RS02165, MSED_RS07715, MSED_RS07725, MSED_RS07730 -> Mixed, incl. Calcineurin-like phosphoesterase superfamily domain, and PhoU-like domain superfamily
MSED_RS02955, MSED_RS02960, bax1, MSED_RS02970, MSED_RS02975 -> Mixed, incl. Phosphoglycolate phosphatase-like, domain 2, and Helicase/UvrB, N-terminal
MSED_RS02070, MSED_RS02075, MSED_RS02080, MSED_RS11935, MSED_RS02645, MSED_RS02650, MSED_RS04340, MSED_RS04345, MSED_RS06800, MSED_RS12580, MSED_RS06810, MSED_RS06815, MSED_RS08025, ogt, MSED_RS10260, MSED_RS10265, tldD, MSED_RS10275, MSED_RS10280, MSED_RS10790, MSED_RS10800, MSED_RS10805, MSED_RS10810 -> Mixed, incl. PmbA/TldA metallopeptidase domain 1, and CobQ/CobB/MinD/ParA nucleotide binding domain
MSED_RS11935, MSED_RS02645, MSED_RS02650, MSED_RS04340, MSED_RS04345, MSED_RS06800, MSED_RS12580, MSED_RS06810, MSED_RS06815, MSED_RS08025, ogt, MSED_RS10790, MSED_RS10800, MSED_RS10805, MSED_RS10810 -> Mixed, incl. CobQ/CobB/MinD/ParA nucleotide binding domain, and Endonuclease III
MSED_RS06800, MSED_RS12580, MSED_RS06810, MSED_RS06815, MSED_RS10790, MSED_RS10800, MSED_RS10805, MSED_RS10810 -> Mixed, incl. AAA domain, and ParB/Sulfiredoxin
